Clusters of the STRING functional association network
Organism: Bombyx mori

Mixed, incl. BORC complex, and BLOC complex: BmBLOS2, H9IZ75_BOMMO, Bm-ok, H9IZ96_BOMMO, H9IZD4_BOMMO, Bmdysb, H9J4C3_BOMMO, H9J743_BOMMO, H9JHE7_BOMMO, H9JHX7_BOMMO, H9JIA0_BOMMO, BmHPS5, H9JL22_BOMMO, TAR2, H9JNP2_BOMMO, H9JPT1_BOMMO, H9JPT2_BOMMO
BORC complex, and BLOC complex: BmBLOS2, H9IZ75_BOMMO, H9IZD4_BOMMO, Bmdysb, H9J4C3_BOMMO, H9J743_BOMMO, H9JHE7_BOMMO, H9JHX7_BOMMO, H9JIA0_BOMMO, BmHPS5, H9JL22_BOMMO, H9JNP2_BOMMO
BLOC complex: BmBLOS2, H9IZD4_BOMMO, Bmdysb, H9J743_BOMMO, H9JL22_BOMMO
BORC complex: H9IZ75_BOMMO, H9J4C3_BOMMO, H9JHE7_BOMMO, H9JHX7_BOMMO, H9JNP2_BOMMO
Voltage-gated potassium channel activity, and Intracellular cGMP-activated cation channel activity: H9ITV5_BOMMO, H9ITV6_BOMMO, H9IW98_BOMMO, H9IX98_BOMMO, H9IX99_BOMMO, H9J2W4_BOMMO, H9J8I3_BOMMO, H9J957_BOMMO, H9J958_BOMMO, H9J959_BOMMO, H9J960_BOMMO, H9JA07_BOMMO, H9JBM7_BOMMO, H9JBM8_BOMMO, H9JJU9_BOMMO, H9JVQ7_BOMMO
Mixed, incl. Ca2+ activated K+ channels, and Phase 3 - rapid repolarisation: H9ITV6_BOMMO, H9IW98_BOMMO, H9J2W4_BOMMO, H9JBM7_BOMMO, H9JBM8_BOMMO
Mixed, incl. Intracellular cGMP-activated cation channel activity, and Membrane repolarization: H9J8I3_BOMMO, H9J957_BOMMO, H9J958_BOMMO, H9J959_BOMMO, H9J960_BOMMO, H9JA07_BOMMO, H9JVQ7_BOMMO
Mixed, incl. Amino acid permease, and Leukotriene receptors: H9J0E4_BOMMO, H9J6Y9_BOMMO, H9JC49_BOMMO, H9JDA2_BOMMO, H9JE69_BOMMO, H9JII5_BOMMO, H9JKA1_BOMMO, H9JP67_BOMMO, H9JPU9_BOMMO, H9JQA3_BOMMO, H9JQV5_BOMMO, H9JRX6_BOMMO, H9JRX8_BOMMO, Boule, H9JXK8_BOMMO
Mixed, incl. Domain of unknown function (DUF4793), and Nucleoside transporter: H9J0E4_BOMMO, H9JDA2_BOMMO, H9JII5_BOMMO, H9JKA1_BOMMO, H9JQA3_BOMMO, H9JQV5_BOMMO
Mixed, incl. Amino acid permease, and Leukotriene receptors: H9J6Y9_BOMMO, H9JE69_BOMMO, H9JPU9_BOMMO, H9JRX6_BOMMO, H9JRX8_BOMMO, Boule
Mixed, incl. Lipid import into cell, and Transport of fatty acids: H9IZL9_BOMMO, H9J055_BOMMO, H9J0U9_BOMMO, H9J1Q5_BOMMO, H9J5L4_BOMMO, H9J5S5_BOMMO, H9J5S6_BOMMO, H9J625_BOMMO, H9J7A1_BOMMO, H9J9V1_BOMMO, H9JD91_BOMMO, H9JEV5_BOMMO, H9JNZ3_BOMMO, H9JQ15_BOMMO, H9JQH4_BOMMO, H9JUS4_BOMMO, H9JUS5_BOMMO, H9JWU1_BOMMO
Lipid import into cell, and Transport of fatty acids: H9IZL9_BOMMO, H9J055_BOMMO, H9J1Q5_BOMMO, H9J5L4_BOMMO, H9J5S5_BOMMO, H9J5S6_BOMMO
Mixed, incl. UBA-like domain, and Methyltransferase domain: H9J625_BOMMO, H9JD91_BOMMO, H9JEV5_BOMMO, H9JQ15_BOMMO, H9JQH4_BOMMO
Mixed, incl. Regulation of neuronal synaptic plasticity, and Vacuolar acidification: H9IUK2_BOMMO, H9IWF6_BOMMO, H9IXI4_BOMMO, H9J136_BOMMO, H9J3B1_BOMMO, H9JE30_BOMMO, H9JG32_BOMMO, H9JIV2_BOMMO, H9JJF6_BOMMO, H9JJF7_BOMMO, H9JK01_BOMMO, H9JLC5_BOMMO, H9JP56_BOMMO, H9JQ67_BOMMO, H9JRA8_BOMMO, H9JU40_BOMMO, H9JU41_BOMMO, H9JUZ0_BOMMO, H9JUZ1_BOMMO, H9JW62_BOMMO, H9JW63_BOMMO
Mixed, incl. Vacuolar acidification, and Ubiquitin interaction motif: H9IUK2_BOMMO, H9J136_BOMMO, H9J3B1_BOMMO, H9JG32_BOMMO, H9JIV2_BOMMO, H9JJF6_BOMMO, H9JJF7_BOMMO, H9JK01_BOMMO, H9JP56_BOMMO, H9JU40_BOMMO, H9JU41_BOMMO, H9JUZ0_BOMMO, H9JUZ1_BOMMO
Mixed, incl. Calcium-dependent protein serine/threonine phosphatase activity, and The CUT domain is a DNA-binding domain often found in combination with a downstream homeodomain.: H9IUK2_BOMMO, H9JJF6_BOMMO, H9JJF7_BOMMO, H9JUZ0_BOMMO, H9JUZ1_BOMMO
Mixed, incl. Regulation of histone H3-K9 acetylation, and Regulation of telomere maintenance: H9J3B1_BOMMO, H9JG32_BOMMO, H9JP56_BOMMO, H9JU40_BOMMO, H9JU41_BOMMO
Regulation of neuronal synaptic plasticity, and Mitochondrial L-ornithine transmembrane transport: H9IXI4_BOMMO, H9JE30_BOMMO, H9JLC5_BOMMO, H9JQ67_BOMMO, H9JRA8_BOMMO, H9JW62_BOMMO, H9JW63_BOMMO
Mixed, incl. Regulation of Rho protein signal transduction, and Regulation of epidermal growth factor-activated receptor activity: CPH41, H9IWS9_BOMMO, H9IX37_BOMMO, H9IXD1_BOMMO, H9IYG5_BOMMO, H9IYG6_BOMMO, H9IZW5_BOMMO, H9IZW7_BOMMO, H9IZW8_BOMMO, H9IZW9_BOMMO, H9J046_BOMMO, H9J1J1_BOMMO, H9J1P8_BOMMO, H9J1P9_BOMMO, H9J3J0_BOMMO, H9J4F2_BOMMO, H9J758_BOMMO, H9J759_BOMMO, H9J8W7_BOMMO, H9J8W8_BOMMO, H9J8Y1_BOMMO, H9J8Y2_BOMMO, H9J946_BOMMO, H9J9R7_BOMMO, H9J9R8_BOMMO, H9JKK0_BOMMO, H9JKY5_BOMMO, H9JRC0_BOMMO, H9JRC1_BOMMO, H9JS30_BOMMO, H9JU26_BOMMO
Mostly uncharacterized, incl. Positive regulation of Rho protein signal transduction, and Centromere/kinetochore Zw10: CPH41, H9IWS9_BOMMO, H9IX37_BOMMO, H9IXD1_BOMMO, H9J1J1_BOMMO, H9J1P8_BOMMO, H9J1P9_BOMMO, H9J3J0_BOMMO, H9J4F2_BOMMO, H9J759_BOMMO, H9J8W7_BOMMO, H9J8W8_BOMMO, H9JRC0_BOMMO, H9JRC1_BOMMO, H9JS30_BOMMO, H9JU26_BOMMO
Mixed, incl. Centromere/kinetochore Zw10, and U2-type post-mRNA release spliceosomal complex: CPH41, H9IX37_BOMMO, H9J1P8_BOMMO, H9J1P9_BOMMO, H9JRC0_BOMMO, H9JRC1_BOMMO
Mixed, incl. Transmembrane monodehydroascorbate reductase activity, and Guanine nucleotide exchange factor for Rho/Rac/Cdc42-like GTPases: H9IXD1_BOMMO, H9J1J1_BOMMO, H9J4F2_BOMMO, H9J759_BOMMO, H9JU26_BOMMO
Chaperonin-mediated protein folding: A0FDQ0_BOMMO, H9ITW4_BOMMO, H9IU73_BOMMO, H9IVX5_BOMMO, H9IVX6_BOMMO, H9J6M9_BOMMO, H9J9S0_BOMMO, H9JAC9_BOMMO, H9JAD2_BOMMO, H9JI41_BOMMO, H9JJJ8_BOMMO, H9JMB3_BOMMO, H9JPQ2_BOMMO, H9JPQ3_BOMMO, H9JQH3_BOMMO, H9JRM2_BOMMO, H9JV14_BOMMO, Q2F6C2_BOMMO, Q2F6C3_BOMMO
Mixed, incl. C2 domain in Dock180 and Zizimin proteins, and Regulation of epidermal growth factor-activated receptor activity: H9IYG5_BOMMO, H9IYG6_BOMMO, H9IZW5_BOMMO, H9IZW7_BOMMO, H9IZW8_BOMMO, H9IZW9_BOMMO, H9J046_BOMMO, H9J758_BOMMO, H9J8Y1_BOMMO, H9J8Y2_BOMMO, H9J946_BOMMO, H9J9R7_BOMMO, H9J9R8_BOMMO, H9JKK0_BOMMO, H9JKY5_BOMMO
Mixed, incl. RhoGEF domain, and Sugar transport: H9IZW5_BOMMO, H9IZW7_BOMMO, H9IZW8_BOMMO, H9IZW9_BOMMO, H9J046_BOMMO, H9J758_BOMMO, H9J8Y1_BOMMO, H9J8Y2_BOMMO, H9JKK0_BOMMO, H9JKY5_BOMMO
Mixed, incl. RhoGEF domain: H9IZW5_BOMMO, H9IZW7_BOMMO, H9IZW8_BOMMO, H9IZW9_BOMMO, H9JKY5_BOMMO
Association of TriC/CCT with target proteins during biosynthesis: H9IVX5_BOMMO, H9IVX6_BOMMO, H9J6M9_BOMMO, H9J9S0_BOMMO, H9JJJ8_BOMMO, H9JMB3_BOMMO, H9JPQ2_BOMMO, H9JPQ3_BOMMO, H9JRM2_BOMMO, Q2F6C2_BOMMO, Q2F6C3_BOMMO
Regulation of epidermal growth factor-activated receptor activity, and C2 domain in Dock180 and Zizimin proteins: H9IYG5_BOMMO, H9IYG6_BOMMO, H9J946_BOMMO, H9J9R7_BOMMO, H9J9R8_BOMMO
Mostly uncharacterized, incl. ADP-ribosylglutamate hydrolase activity, and Inhibitor of apoptosis-promoting Bax1: H9IS60_BOMMO, H9IS98_BOMMO, H9ITU8_BOMMO, H9IV38_BOMMO, H9IVQ8_BOMMO, H9IW00_BOMMO, H9IW01_BOMMO, H9IXN3_BOMMO, H9IXY2_BOMMO, H9IYM5_BOMMO, H9J095_BOMMO, H9J0X8_BOMMO, H9J2Q4_BOMMO, H9J2W6_BOMMO, H9J3U0_BOMMO, H9J4D0_BOMMO, H9J696_BOMMO, H9JAP7_BOMMO, H9JC32_BOMMO, H9JEB9_BOMMO, H9JER0_BOMMO, H9JER2_BOMMO, H9JFA2_BOMMO, H9JGT2_BOMMO, H9JGT3_BOMMO, H9JKH9_BOMMO, H9JKI1_BOMMO, H9JMS9_BOMMO, H9JMT0_BOMMO, H9JN95_BOMMO, H9JP29_BOMMO, H9JQ66_BOMMO, Grina, H9JRL2_BOMMO, Adar, H9JS56_BOMMO, H9JT02_BOMMO, POXIN_BOMMO, H9JUB9_BOMMO, H9JUW1_BOMMO, H9JVI7_BOMMO, H9JWH2_BOMMO, H9JY60_BOMMO, Q2F641_BOMMO
Mixed, incl. ADP-ribosylglutamate hydrolase activity, and Inhibitor of apoptosis-promoting Bax1: H9IS60_BOMMO, H9IV38_BOMMO, H9IVQ8_BOMMO, H9IW00_BOMMO, H9IW01_BOMMO, H9IXN3_BOMMO, H9IXY2_BOMMO, H9IYM5_BOMMO, H9J0X8_BOMMO, H9J2Q4_BOMMO, H9J2W6_BOMMO, H9J4D0_BOMMO, H9JC32_BOMMO, H9JER0_BOMMO, H9JER2_BOMMO, H9JFA2_BOMMO, H9JKH9_BOMMO, H9JQ66_BOMMO, Grina, H9JRL2_BOMMO, H9JS56_BOMMO, H9JT02_BOMMO, H9JUW1_BOMMO, H9JVI7_BOMMO, H9JWH2_BOMMO, H9JY60_BOMMO, Q2F641_BOMMO
Mixed, incl. ADP-ribosylglutamate hydrolase activity, and Inhibitor of apoptosis-promoting Bax1: H9IS60_BOMMO, H9IV38_BOMMO, H9IVQ8_BOMMO, H9IXN3_BOMMO, H9IXY2_BOMMO, H9J0X8_BOMMO, H9J2Q4_BOMMO, H9J4D0_BOMMO, H9JC32_BOMMO, H9JER0_BOMMO, H9JER2_BOMMO, H9JKH9_BOMMO, Grina, H9JUW1_BOMMO, H9JVI7_BOMMO, H9JWH2_BOMMO
ADP-ribosylglutamate hydrolase activity, and TMEM9: H9IS60_BOMMO, H9IVQ8_BOMMO, H9IXN3_BOMMO, H9IXY2_BOMMO, H9JER0_BOMMO, H9JER2_BOMMO
Inhibitor of apoptosis-promoting Bax1, and Regulation of miRNA maturation: H9IV38_BOMMO, H9J0X8_BOMMO, H9J2Q4_BOMMO, H9J4D0_BOMMO, H9JC32_BOMMO, Grina, H9JVI7_BOMMO, H9JWH2_BOMMO
Chaperonin-containing T-complex: H9J9S0_BOMMO, H9JJJ8_BOMMO, H9JMB3_BOMMO, H9JRM2_BOMMO, Q2F6C2_BOMMO, Q2F6C3_BOMMO
Mixed, incl. Protein localization to cell surface, and Arrestin (or S-antigen), C-terminal domain: H9IW00_BOMMO, H9IW01_BOMMO, H9IYM5_BOMMO, H9J2W6_BOMMO, H9JFA2_BOMMO, H9JQ66_BOMMO, H9JRL2_BOMMO, H9JS56_BOMMO, H9JT02_BOMMO, H9JY60_BOMMO, Q2F641_BOMMO
Protein localization to cell surface, and Protein oxidation: H9JFA2_BOMMO, H9JQ66_BOMMO, H9JRL2_BOMMO, H9JT02_BOMMO, Q2F641_BOMMO
Mostly uncharacterized, incl. TORC2 signaling, and mRNA Editing: H9IS98_BOMMO, H9ITU8_BOMMO, H9J095_BOMMO, H9J3U0_BOMMO, H9J696_BOMMO, H9JAP7_BOMMO, H9JEB9_BOMMO, H9JGT2_BOMMO, H9JGT3_BOMMO, H9JKI1_BOMMO, H9JMS9_BOMMO, H9JMT0_BOMMO, H9JN95_BOMMO, H9JP29_BOMMO, Adar, POXIN_BOMMO, H9JUB9_BOMMO
Mixed, incl. TORC2 signaling, and Vitellogenesis: H9J3U0_BOMMO, H9JGT2_BOMMO, H9JGT3_BOMMO, H9JKI1_BOMMO, H9JN95_BOMMO, H9JUB9_BOMMO
Mixed, incl. mRNA Editing, and 2,3-cyclic GMP-AMP binding: H9IS98_BOMMO, H9ITU8_BOMMO, H9J696_BOMMO, H9JEB9_BOMMO, H9JP29_BOMMO, Adar, POXIN_BOMMO
Mixed, incl. Ubiquitin-dependent protein catabolic process via the N-end rule pathway, and Domain Homologous to E6-AP Carboxyl Terminus with: BmorCPR24, BmorCPR25, BmorCPR26, BmorCPR36, BmorCPR52, H9ISU4_BOMMO, BmorCPR30, H9IWF8_BOMMO, H9IWQ8_BOMMO, H9IXV1_BOMMO, H9IYT4_BOMMO, H9IZT6_BOMMO, H9J1Z1_BOMMO, H9J2B1_BOMMO, H9J323_BOMMO, H9J7V9_BOMMO, H9JAF5_BOMMO, H9JCM5_BOMMO, H9JD08_BOMMO, H9JDB0_BOMMO, H9JDC2_BOMMO, H9JDE2_BOMMO, H9JDF9_BOMMO, H9JEF8_BOMMO, H9JEF9_BOMMO, H9JH73_BOMMO, H9JI74_BOMMO, H9JI75_BOMMO, H9JIB8_BOMMO, H9JIF8_BOMMO, H9JKU6_BOMMO, H9JLU1_BOMMO, H9JM75_BOMMO, H9JNY4_BOMMO, H9JNY5_BOMMO, H9JP81_BOMMO, H9JQJ9_BOMMO, H9JR58_BOMMO, H9JR59_BOMMO, H9JR94_BOMMO, H9JRW7_BOMMO, H9JS19_BOMMO, H9JS20_BOMMO, H9JS21_BOMMO, H9JT49_BOMMO, H9JVP2_BOMMO, H9JX23_BOMMO, H9JXG6_BOMMO, H9JXG7_BOMMO, H9JXG8_BOMMO
